Glycerophospholipid metabolism - Pseudomonas bubulae
KEGG pathway pbub00564
Organism: Pseudomonas bubulae (Prokaryotes > Bacteria > other Gammaproteobacteria > Pseudomonas)
Projected from a reference pathway through KEGG orthologs, so not all of it need apply to this organism.
Only part of this genome's gene assignments is listed here.
Class: Metabolism > Lipid metabolism

## Phosphatidylethanolamine (PE) biosynthesis, PA => PS => PE (module M00093, complete in this genome)
Step 1: Phosphatidate => CDP-diacylglycerol. Reaction R01799.
Step 2: CDP-diacylglycerol => Phosphatidylserine. CDP-diacylglycerol + L-Serine <=> CMP + Phosphatidylserine (R01800, EC 2.7.8.8). Catalysed by CDP-diacylglycerol---serine O-phosphatidyltransferase: pssA (V6B39_15460); CDP-diacylglycerol---serine O-phosphatidyltransferase: pssA (V6B39_00045).
Step 3: Phosphatidylserine => Phosphatidylethanolamine. Phosphatidylserine <=> Phosphatidylethanolamine + CO2 (R02055, EC 4.1.1.65). Catalysed by phosphatidylserine decarboxylase: asd (V6B39_01760).

## Further reactions
  sn-Glycerol 3-phosphate <=> Glycerone phosphate. sn-Glycerol 3-phosphate + FAD <=> Glycerone phosphate + FADH2 (R00848, EC 1.1.5.3). Catalysed by glycerol-3-phosphate dehydrogenase: glpD (V6B39_09160).
  sn-Glycerol 3-phosphate => 1-Acyl-sn-glycerol 3-phosphate. sn-Glycerol 3-phosphate + Acyl-CoA <=> 1-Acyl-sn-glycerol 3-phosphate + CoA (R00851, EC 2.3.1.15). Catalysed by glycerol-3-phosphate O-acyltransferase: plsB (V6B39_22015).
  sn-Glycerol 3-phosphate => 1-Acyl-sn-glycerol 3-phosphate. Acyl phosphate + sn-Glycerol 3-phosphate <=> 1-Acyl-sn-glycerol 3-phosphate + Orthophosphate (R12241, EC 2.3.1.275). Catalysed by acyl phosphate:glycerol-3-phosphate acyltransferase: plsY (V6B39_06090).
  Ethanolamine <=> Acetaldehyde. Ethanolamine <=> Acetaldehyde + Ammonia (R00749, EC 4.3.1.7). Catalysed by ethanolamine ammonia-lyase small subunit: eutC (V6B39_06910).
  CDP-diacylglycerol => Phosphatidylglycerophosphate. CDP-diacylglycerol + sn-Glycerol 3-phosphate <=> CMP + Phosphatidylglycerophosphate (R01801, EC 2.7.8.5). Catalysed by CDP-diacylglycerol---glycerol-3-phosphate 3-phosphatidyltransferase: pgsA (V6B39_17095).
  Phosphatidylglycerol => Cardiolipin. Phosphatidylglycerol + Phosphatidylethanolamine <=> Cardiolipin + Ethanolamine (R11062, EC 2.7.8.-). Catalysed by cardiolipin synthase C: V6B39_04865.

## Modules complete in this genome
  Phosphatidylethanolamine (PE) biosynthesis, PA => PS => PE (M00093)
